Organism: Acinetobacter pragensis. Proteins placed by automatic annotation (unreviewed entries).

Member: UDP-N-acetylglucosamine diphosphorylase (EC 2.7.7.23); glucosamine-1-phosphate N-acetyltransferase (EC 2.3.1.157). Genes: glmU (AZH43_05590, A0A151Y5W0)
  N-acetyl-alpha-D-glucosamine 1-phosphate + UTP + H(+) = UDP-N-acetyl-alpha-D-glucosamine + diphosphate [RHEA:13509]
  alpha-D-glucosamine 1-phosphate + acetyl-CoA = N-acetyl-alpha-D-glucosamine 1-phosphate + CoA + H(+) [RHEA:13725]
Member: UDP-3-O-(3-hydroxymyristoyl)glucosamine N-acyltransferase (EC 2.3.1.191). Genes: lpxD (AZH43_05355, A0A151Y5Z5)
  a UDP-3-O-[(3R)-3-hydroxyacyl]-alpha-D-glucosamine + a (3R)-hydroxyacyl-[ACP] = a UDP-2-N,3-O-bis[(3R)-3-hydroxyacyl]-alpha-D-glucosamine + holo-[ACP] + H(+) [RHEA:53836]
Member: lipid-A-disaccharide synthase (EC 2.4.1.182). Genes: lpxB (AZH43_07050, A0A151Y5K9)
  a lipid X + a UDP-2-N,3-O-bis[(3R)-3-hydroxyacyl]-alpha-D-glucosamine = a lipid A disaccharide + UDP + H(+) [RHEA:67828]

Pathway: LPS lipid A biosynthesis (bacterial outer membrane biogenesis) in Acinetobacter pragensis.
